Glycerophospholipid metabolism - Micromonospora halotolerans
KEGG pathway mhaw00564
Organism: Micromonospora halotolerans (Prokaryotes > Bacteria > Actinomycetota > Micromonospora)
The steps and any description are KEGG's general ones. This genome's genes are matched to them by orthology.
Class: Metabolism > Lipid metabolism

Phosphatidylethanolamine (PE) biosynthesis, PA => PS => PE (module M00093, complete in this genome)
Step 1: Phosphatidate => CDP-diacylglycerol. CTP + Phosphatidate <=> Diphosphate + CDP-diacylglycerol (R01799, EC 2.7.7.41). Catalysed by phosphatidate cytidylyltransferase: RMN56_04355.
Step 2: CDP-diacylglycerol => Phosphatidylserine. CDP-diacylglycerol + L-Serine <=> CMP + Phosphatidylserine (R01800, EC 2.7.8.8). Catalysed by CDP-diacylglycerol---serine O-phosphatidyltransferase: RMN56_15835.
Step 3: Phosphatidylserine => Phosphatidylethanolamine. Phosphatidylserine <=> Phosphatidylethanolamine + CO2 (R02055, EC 4.1.1.65). Catalysed by phosphatidylserine decarboxylase: RMN56_15840.

Further reactions
1,2-Diacyl-sn-glycerol => Phosphatidate. ATP + 1,2-Diacyl-sn-glycerol <=> ADP + Phosphatidate (R02240, EC 2.7.1.107). Catalysed by diacylglycerol kinase (ATP): RMN56_31210.
Phosphatidylcholine => Choline phosphate + 1,2-Diacyl-sn-glycerol. Phosphatidylcholine + H2O <=> 1,2-Diacyl-sn-glycerol + Choline phosphate (R01312, EC 3.1.4.3). Catalysed by phospholipase C: RMN56_02010.
sn-Glycero-3-phosphocholine => sn-Glycerol 3-phosphate + Choline. sn-Glycero-3-phosphocholine + H2O <=> Choline + sn-Glycerol 3-phosphate (R01030, EC 3.1.4.46). Catalysed by glycerophosphoryl diester phosphodiesterase: RMN56_12125, RMN56_23175, RMN56_26925.
sn-Glycerol 3-phosphate <=> Glycerone phosphate. sn-Glycerol 3-phosphate + NAD+ <=> Glycerone phosphate + NADH + H+ (R00842, EC 1.1.1.94). Catalysed by glycerol-3-phosphate dehydrogenase (NAD(P)+): RMN56_04770.
1-Acyl-sn-glycerol 3-phosphate => Phosphatidate. Phosphatidate + CoA <=> 1-Acyl-sn-glycerol 3-phosphate + Acyl-CoA (R02241, EC 2.3.1.51). Catalysed by 1-acyl-sn-glycerol-3-phosphate acyltransferase: RMN56_29905, RMN56_18235, RMN56_20435, RMN56_04775.
Glycerone phosphate => sn-Glycerol 1-phosphate. sn-Glycerol 1-phosphate + NAD+ <=> Glycerone phosphate + NADH + H+ (R05679, EC 1.1.1.261). Catalysed by glycerol-1-phosphate dehydrogenase [NAD(P)+]: RMN56_12255.
Glycerone phosphate => sn-Glycerol 1-phosphate. sn-Glycerol 1-phosphate + NADP+ <=> Glycerone phosphate + NADPH + H+ (R05680, EC 1.1.1.261). Catalysed by glycerol-1-phosphate dehydrogenase [NAD(P)+]: RMN56_12255.
sn-Glycerol 3-phosphate <=> Glycerone phosphate. sn-Glycerol 3-phosphate + NADP+ <=> Glycerone phosphate + NADPH + H+ (R00844, EC 1.1.1.94). Catalysed by glycerol-3-phosphate dehydrogenase (NAD(P)+): RMN56_04770.
sn-Glycerol 3-phosphate <=> Glycerone phosphate. sn-Glycerol 3-phosphate + FAD <=> Glycerone phosphate + FADH2 (R00848, EC 1.1.5.3). Catalysed by glycerol-3-phosphate dehydrogenase: RMN56_14040.
Phosphatidylethanolamine => Ethanolamine phosphate + 1,2-Diacyl-sn-glycerol. Phosphatidylethanolamine + H2O <=> 1,2-Diacyl-sn-glycerol + Ethanolamine phosphate (R02052, EC 3.1.4.3). Catalysed by phospholipase C: RMN56_02010.
sn-Glycero-3-phosphoethanolamine => Ethanolamine + sn-Glycerol 3-phosphate. sn-Glycero-3-phosphoethanolamine + H2O <=> Ethanolamine + sn-Glycerol 3-phosphate (R01470, EC 3.1.4.46). Catalysed by glycerophosphoryl diester phosphodiesterase: RMN56_12125, RMN56_23175, RMN56_26925.
CDP-diacylglycerol => Phosphatidylglycerophosphate. CDP-diacylglycerol + sn-Glycerol 3-phosphate <=> CMP + Phosphatidylglycerophosphate (R01801, EC 2.7.8.5). Catalysed by CDP-diacylglycerol---glycerol-3-phosphate 3-phosphatidyltransferase: RMN56_00775, pgsA (RMN56_03850), RMN56_20555.
Phosphatidylglycerophosphate => Phosphatidylglycerol. Phosphatidylglycerophosphate + H2O <=> Phosphatidylglycerol + Orthophosphate (R02029, EC 3.1.3.27). Catalysed by phosphatidylglycerophosphatase C: RMN56_10300.
Phosphatidylglycerol => 1,2-Diacyl-sn-glycerol + 1,2-Diacyl-sn-glycerol. Phosphatidylglycerol + H2O <=> 1,2-Diacyl-sn-glycerol + sn-Glycerol 3-phosphate (R02027, EC 3.1.4.3). Catalysed by phospholipase C: RMN56_02010.
CDP-diacylglycerol + Phosphatidylglycerol => Cardiolipin. Phosphatidylglycerol + CDP-diacylglycerol <=> Cardiolipin + CMP (R02030, EC 2.7.8.41). Catalysed by cardiolipin synthase (CMP-forming): RMN56_26620.

Modules complete in this genome
Phosphatidylethanolamine (PE) biosynthesis, PA => PS => PE (M00093)
